Fructose and mannose metabolism - Aequorivita marisscotiae
KEGG pathway aequ00051
Organism: Aequorivita marisscotiae (Prokaryotes > Bacteria > Bacteroidota > Aequorivita)
Projected from a reference pathway through KEGG orthologs, so not all of it need apply to this organism.
Only part of this genome's gene assignments is listed here.
Class: Metabolism > Carbohydrate metabolism

[Reactions]
- D-Mannose 6-phosphate <=> D-Mannose 1-phosphate (R01818, EC 5.4.2.8). Catalysed by phosphomannomutase: glmM (QCQ61_11645).
- D-Fructose 1,6-bisphosphate => D-Fructose 6-phosphate. D-Fructose 1,6-bisphosphate + H2O <=> D-Fructose 6-phosphate + Orthophosphate (R00762, EC 3.1.3.11). Catalysed by fructose-1,6-bisphosphatase I: fbp (QCQ61_05255).
- D-Fructose 1,6-bisphosphate <=> D-Glyceraldehyde 3-phosphate. D-Fructose 1,6-bisphosphate <=> Glycerone phosphate + D-Glyceraldehyde 3-phosphate (R01068, EC 4.1.2.13). Catalysed by fructose-bisphosphate aldolase, class II: fbaA (QCQ61_07595).
- D-Glyceraldehyde 3-phosphate <=> Glycerone phosphate (R01015, EC 5.3.1.1). Catalysed by triosephosphate isomerase (TIM): tpiA (QCQ61_08095).
- D-Fructose 1-phosphate <=> Glycerone phosphate + D-Glyceraldehyde (R02568, EC 4.1.2.13). Catalysed by fructose-bisphosphate aldolase, class II: fbaA.
- D-Allose 6-phosphate <=> D-Allulose 6-phosphate (R09030, EC 5.3.1.6). Catalysed by ribose 5-phosphate isomerase B: rpiB (QCQ61_04605).

[Modules complete in this genome]
- GDP-Man biosynthesis, Fru-6P => GDP-Man (M01000)
